Methane metabolism in Natronomonas pharaonis DSM 2160
Subsystem of KBase model GCF_000026045.1, a genome-scale metabolic model of Natronomonas pharaonis DSM 2160. It holds 5 reactions and 4 genes.
The model file names no subsystems; reactions are grouped by the subsystem or pathway that their identifiers have in BiGG, VMH, KEGG or MetaCyc, so a group may be only a fragment of its pathway.

1. 5,10-Methylenetetrahydromethanopterin:coenzyme-F420 oxidoreductase, EC 1.5.98.2, 1.5.99.11
   Reduced coenzyme F420 + 5,10-Methylenetetrahydromethanopterin <-> Coenzyme F420 + 5-Methyl-H4MPT  (cytosol)
   Genes: NP_RS02640

2. 5,10-Methenyltetrahydromethanopterin 10-hydrolase (decyclizing), EC 3.5.4.27
   H2O + 5,10-Methenyltetrahydromethanopterin <-> H+ + 5-Formyl-H4MPT  (cytosol)
   Genes: mch [NP_RS06490]

3. D-Fructose-1,6-bisphosphate 1-phosphohydrolase, EC 3.1.3.11
   H2O + D-fructose-1,6-bisphosphate -> Phosphate + D-fructose-6-phosphate  (cytosol)
   Genes: NP_RS03975

4. ATP:D-fructose-6-phosphate 1-phosphotransferase, EC 2.7.1.11
   ATP + D-fructose-6-phosphate -> ADP + H+ + D-fructose-1,6-bisphosphate  (cytosol)

5. D-fructose-1,6-bisphosphate D-glyceraldehyde-3-phosphate-lyase (glycerone-phosphate-forming), EC 4.1.2.13
   D-fructose-1,6-bisphosphate <-> Glycerone-phosphate + Glyceraldehyde3-phosphate  (cytosol)
   Genes: NP_RS03980

Genes: NP_RS03975, NP_RS03980, NP_RS02640, mch